One subsystem of AGORA2 Enterococcus faecalis KB1, a genome-scale metabolic model of Enterococcus faecalis KB1, version 2.01: 14 reactions and 17 genes.

reaction | equation | compartment | EC | gene rule | PMID
5-deoxyadenosine nuclosidase | 5-Deoxyadenosine + H2O => 5-deoxyribose + Adenine | cytosol | - | - | -
Adenosylmethionine Decarboxylase | S-Adenosyl-L-methionine + H+ => S-Adenosylmethioninamine + CO2 | cytosol | 4.1.1.50 | - | -
Agmantine deiminase | agmatinium(2+) + H2O => N-Carbamoylputrescine + Ammonium | cytosol | 3.5.3.12 | Enterococcus_faecalis_KB1__.RAST.CDS.1154 | -
Arginine deiminase | L-arginine + H2O => L-citrulline + Ammonium | cytosol | 3.5.3.6 | Enterococcus_faecalis_KB1__.RAST.CDS.474 | -
Carbamate kinase | ATP + CO2 + Ammonium <=> ADP + Carbamoyl phosphate + 2 H+ | cytosol | 2.7.2.2 | Enterococcus_faecalis_KB1__.RAST.CDS.956 or Enterococcus_faecalis_KB1__.RAST.CDS.476 or Enterococcus_faecalis_KB1__.RAST.CDS.2759 or Enterococcus_faecalis_KB1__.RAST.CDS.1155 | -
L-Erythro-4-Hydroxyglutamate:2-Oxoglutarate Aminotransferase | 2-Oxoglutarate + erythro-4-hydroxy-L-glutamate(1-) => 4-hydroxy-2-oxoglutarate(2-) + L-glutamate | cytosol | 2.6.1.1 | Enterococcus_faecalis_KB1__.RAST.CDS.2457 or Enterococcus_faecalis_KB1__.RAST.CDS.1302 or Enterococcus_faecalis_KB1__.RAST.CDS.485 | -
2-dehydro-3-deoxy-phosphogluconate aldolase | 4-hydroxy-2-oxoglutarate(2-) <=> glyoxylate + Pyruvate | cytosol | 4.1.2.14 | (Enterococcus_faecalis_KB1__.RAST.CDS.199 or Enterococcus_faecalis_KB1__.RAST.CDS.991) and (Enterococcus_faecalis_KB1__.RAST.CDS.199 or Enterococcus_faecalis_KB1__.RAST.CDS.991) | -
glutamate 5-kinase | ATP + L-glutamate => ADP + L-Glutamate 5-phosphate | cytosol | 2.7.2.11 | Enterococcus_faecalis_KB1__.RAST.CDS.412 | -
Glutamate-5-semialdehyde dehydrogenase, reversible | L-Glutamate 5-phosphate + H+ + NADPH <=> L-Glutamate 5-semialdehyde + NADP+ + phosphate | cytosol | 1.2.1.41 | Enterococcus_faecalis_KB1__.RAST.CDS.411 | -
methylthioadenosine nucleosidase | 5-Methylthioadenosine + H2O => 5-Methylthio-D-ribose + Adenine | cytosol | 3.2.2.16 | Enterococcus_faecalis_KB1__.RAST.CDS.2643 and Enterococcus_faecalis_KB1__.RAST.CDS.2643 | -
ornithine cyclodeaminase | Ornithine => Ammonium + L-proline | cytosol | 4.3.1.12 | Enterococcus_faecalis_KB1__.RAST.CDS.486 | -
L-ProlineNADP+ 5-oxidoreductase | NADP+ + L-proline <=> 1-Pyrroline-5-carboxylate + 2 H+ + NADPH | cytosol | 1.5.1.2 | Enterococcus_faecalis_KB1__.RAST.CDS.1369 or Enterococcus_faecalis_KB1__.RAST.CDS.2501 | -
L-ProlineNAD+ 5-Oxidoreductase | NAD+ + L-proline => 1-Pyrroline-5-carboxylate + 2 H+ + NADH | cytosol | 1.5.1.2, 1.5.99.8 | Enterococcus_faecalis_KB1__.RAST.CDS.1369 or Enterococcus_faecalis_KB1__.RAST.CDS.2501 | -
ornithine transaminase | 2-Oxoglutarate + Ornithine => L-Glutamate 5-semialdehyde + L-glutamate | cytosol | 2.6.1.13 | - | -

Genes: Enterococcus_faecalis_KB1__.RAST.CDS.1154, Enterococcus_faecalis_KB1__.RAST.CDS.474, Enterococcus_faecalis_KB1__.RAST.CDS.956, Enterococcus_faecalis_KB1__.RAST.CDS.476, Enterococcus_faecalis_KB1__.RAST.CDS.2759, Enterococcus_faecalis_KB1__.RAST.CDS.1155, Enterococcus_faecalis_KB1__.RAST.CDS.199, Enterococcus_faecalis_KB1__.RAST.CDS.991, Enterococcus_faecalis_KB1__.RAST.CDS.2457, Enterococcus_faecalis_KB1__.RAST.CDS.1302, Enterococcus_faecalis_KB1__.RAST.CDS.485, Enterococcus_faecalis_KB1__.RAST.CDS.411, Enterococcus_faecalis_KB1__.RAST.CDS.412, Enterococcus_faecalis_KB1__.RAST.CDS.2643, Enterococcus_faecalis_KB1__.RAST.CDS.486, Enterococcus_faecalis_KB1__.RAST.CDS.1369, Enterococcus_faecalis_KB1__.RAST.CDS.2501

Subsystem: Arginine and proline metabolism